Selenocompound metabolism - Pristimantibacillus lignocellulolyticus
KEGG pathway plig00450
Organism: Pristimantibacillus lignocellulolyticus (Prokaryotes > Bacteria > Bacilli > Pristimantibacillus)
Derived from the reference map by orthology, which does not show that the pathway is active here.
Class: Metabolism > Metabolism of other amino acids

Reactions:
* L-Selenocysteine => L-Alanine + Hydrogen selenide. L-Selenocysteine + Reduced acceptor <=> Hydrogen selenide + L-Alanine + Acceptor (R03599, EC 4.4.1.16). Catalysed by cysteine desulfurase / selenocysteine lyase: NAG76_23030.
* L-Seryl-tRNA(Sec) + Selenophosphoric acid => L-Selenocysteinyl-tRNA(Sec). L-Seryl-tRNA(Sec) + Selenophosphoric acid <=> L-Selenocysteinyl-tRNA(Sec) + Orthophosphate (R08219, EC 2.9.1.1). Catalysed by L-seryl-tRNA(Ser) seleniumtransferase: NAG76_23150.
* Selenate => Adenylyl selenate. ATP + Selenate <=> Diphosphate + Adenylyl selenate (R04929, EC 2.7.7.4). Catalysed by sulfate adenylyltransferase: sat (NAG76_08360).
* L-Selenocysteine => L-Selenocystathionine. O-Phosphorylhomoserine + L-Selenocysteine <=> L-Selenocystathionine + Orthophosphate (R04944, EC 2.5.1.48). Catalysed by cystathionine gamma-synthase: NAG76_00365.
* L-Selenocystathionine => Selenohomocysteine. L-Selenocystathionine + H2O <=> Selenohomocysteine + Ammonia + Pyruvate (R04941, EC 4.4.1.13). Catalysed by cysteine-S-conjugate beta-lyase: NAG76_12085, NAG76_23070.
* Selenohomocysteine => L-Selenomethionine. Selenohomocysteine + 5-Methyltetrahydropteroyltri-L-glutamate <=> L-Selenomethionine + Tetrahydropteroyltri-L-glutamate (R09365, EC 2.1.1.13, 2.1.1.14). Catalysed by 5-methyltetrahydrofolate--homocysteine methyltransferase: metH (NAG76_19255); 5-methyltetrahydropteroyltriglutamate--homocysteine methyltransferase: metE (NAG76_12700); methionine synthase / methylenetetrahydrofolate reductase (NADH): NAG76_15715.
* L-Selenomethionine => Selenomethionyl-tRNA(Met). ATP + L-Selenomethionine + tRNA(Met) <=> AMP + Diphosphate + Selenomethionyl-tRNA(Met) (R04773, EC 6.1.1.10). Catalysed by methionyl-tRNA synthetase: metG (NAG76_21065).
* L-Selenocysteine => L-Selenocystathionine. O-Succinyl-L-homoserine + L-Selenocysteine <=> L-Selenocystathionine + Succinate (R04946, EC 2.5.1.48). Catalysed by cystathionine gamma-synthase: NAG76_00365.
* Selenite => Hydrogen selenide. Hydrogen selenide + 3 NADP+ + 3 H2O <=> Selenite + 3 NADPH + 5 H+ (R03596, EC 1.8.1.9). Catalysed by thioredoxin reductase (NADPH): trxB (NAG76_02755).
* Methylselenic acid => Methaneselenol. 2 NADPH + 2 H+ + Methylselenic acid <=> 2 NADP+ + 2 H2O + Methaneselenol (R09372, EC 1.8.1.9). Catalysed by thioredoxin reductase (NADPH): trxB.
